A KEGG organism pathway
Organism: Rhizobium binxianense (Prokaryotes > Bacteria > Alphaproteobacteria > Rhizobium)
Genes are placed on KEGG's reference pathway by orthology. The organism may not use every step.

## Reaction sequence 1
1) Acetyl-CoA + Oxaloacetate <=> Citrate. Citrate + CoA <=> Acetyl-CoA + H2O + Oxaloacetate (R00351, EC 2.3.3.1). Catalysed by citrate synthase: gltA (PO860_08350), PO860_09345, PO860_09350.
2) Citrate <=> Isocitrate. Citrate <=> cis-Aconitate + H2O (R01325, EC 4.2.1.3). Catalysed by aconitate hydratase A / 2-methylisocitrate dehydratase: acnA (PO860_19305). Then: Isocitrate <=> cis-Aconitate + H2O (R01900, EC 4.2.1.3). Catalysed by aconitate hydratase A / 2-methylisocitrate dehydratase: acnA. Alternatively: Citrate <=> Isocitrate (R01324, EC 4.2.1.3). Catalysed by aconitate hydratase A / 2-methylisocitrate dehydratase: acnA.
3) Isocitrate => 2-Oxoglutarate. Isocitrate + NADP+ <=> Oxalosuccinate + NADPH + H+ (R01899, EC 1.1.1.42). Catalysed by isocitrate dehydrogenase: PO860_10050. Then: Oxalosuccinate <=> 2-Oxoglutarate + CO2 (R00268, EC 1.1.1.42). Catalysed by isocitrate dehydrogenase: PO860_10050. Alternatively: Isocitrate + NADP+ <=> 2-Oxoglutarate + CO2 + NADPH + H+ (R00267, EC 1.1.1.42). Catalysed by isocitrate dehydrogenase: PO860_10050.
4) 2-Oxoglutarate + Enzyme N6-(lipoyl)lysine => [Dihydrolipoyllysine-residue succinyltransferase] S-succinyldihydrolipoyllysine. 2-Oxoglutarate + Thiamin diphosphate <=> 3-Carboxy-1-hydroxypropyl-ThPP + CO2 (R00621, EC 1.2.4.2). Catalysed by 2-oxoglutarate dehydrogenase E1 component: PO860_19020. Then: 3-Carboxy-1-hydroxypropyl-ThPP + Enzyme N6-(lipoyl)lysine <=> [Dihydrolipoyllysine-residue succinyltransferase] S-succinyldihydrolipoyllysine + Thiamin diphosphate (R03316, EC 1.2.4.2). Catalysed by 2-oxoglutarate dehydrogenase E1 component: PO860_19020. Alternatively: 2-Oxoglutarate + Enzyme N6-(lipoyl)lysine <=> [Dihydrolipoyllysine-residue succinyltransferase] S-succinyldihydrolipoyllysine + CO2 (R01700, EC 1.2.4.2). Catalysed by 2-oxoglutarate dehydrogenase E1 component: PO860_19020.
5) [Dihydrolipoyllysine-residue succinyltransferase] S-succinyldihydrolipoyllysine <=> Succinyl-CoA + Enzyme N6-(dihydrolipoyl)lysine. Succinyl-CoA + Enzyme N6-(dihydrolipoyl)lysine <=> CoA + [Dihydrolipoyllysine-residue succinyltransferase] S-succinyldihydrolipoyllysine (R02570, EC 2.3.1.61). Catalysed by 2-oxoglutarate dehydrogenase E2 component (dihydrolipoamide succinyltransferase): odhB (PO860_19010).
6) Enzyme N6-(dihydrolipoyl)lysine <=> Enzyme N6-(lipoyl)lysine. Enzyme N6-(dihydrolipoyl)lysine + NAD+ <=> Enzyme N6-(lipoyl)lysine + NADH + H+ (R07618, EC 1.8.1.4). Catalysed by dihydrolipoyl dehydrogenase: lpdA (PO860_08410), lpdA (PO860_18985).
7) Succinyl-CoA <=> Succinate. ATP + Succinate + CoA <=> ADP + Orthophosphate + Succinyl-CoA (R00405, EC 6.2.1.5). Catalysed by succinyl-CoA synthetase alpha subunit: sucD (PO860_19025); succinyl-CoA synthetase beta subunit: sucC (PO860_19035).
8) Succinate <=> Fumarate. Quinone + Succinate <=> Hydroquinone + Fumarate (R02164, EC 1.3.5.1). Catalysed by succinate dehydrogenase flavoprotein subunit: sdhA (PO860_19060); succinate dehydrogenase iron-sulfur subunit: PO860_19055; succinate dehydrogenase cytochrome b subunit: sdhC (PO860_19070); succinate dehydrogenase membrane anchor subunit: sdhD (PO860_19065).
9) Fumarate <=> (S)-Malate. (S)-Malate <=> Fumarate + H2O (R01082, EC 4.2.1.2). Catalysed by fumarate hydratase, class I: PO860_10360; fumarate hydratase, class II: fumC (PO860_10350).
10) (S)-Malate <=> Oxaloacetate. (S)-Malate + NAD+ <=> Oxaloacetate + NADH + H+ (R00342, EC 1.1.1.37). Catalysed by malate dehydrogenase: mdh (PO860_19040).

## Reaction sequence 2
1) Pyruvate + Thiamin diphosphate => 2-(alpha-Hydroxyethyl)thiamine diphosphate. Pyruvate + Thiamin diphosphate <=> 2-(alpha-Hydroxyethyl)thiamine diphosphate + CO2 (R00014, EC 1.2.4.1). Catalysed by pyruvate dehydrogenase E1 component subunit alpha: pdhA (PO860_08385); pyruvate dehydrogenase E1 component subunit beta: PO860_08390.
2) 2-(alpha-Hydroxyethyl)thiamine diphosphate + Enzyme N6-(lipoyl)lysine <=> [Dihydrolipoyllysine-residue acetyltransferase] S-acetyldihydrolipoyllysine + Thiamin diphosphate (R03270, EC 1.2.4.1). Catalysed by pyruvate dehydrogenase E1 component subunit alpha: pdhA; pyruvate dehydrogenase E1 component subunit beta: PO860_08390.
3) [Dihydrolipoyllysine-residue acetyltransferase] S-acetyldihydrolipoyllysine <=> Acetyl-CoA + Enzyme N6-(dihydrolipoyl)lysine. Acetyl-CoA + Enzyme N6-(dihydrolipoyl)lysine <=> CoA + [Dihydrolipoyllysine-residue acetyltransferase] S-acetyldihydrolipoyllysine (R02569, EC 2.3.1.12). Catalysed by pyruvate dehydrogenase E2 component (dihydrolipoyllysine-residue acetyltransferase): PO860_08395.
  Alternative to steps 1-3: Pyruvate => Acetyl-CoA. Pyruvate + CoA + NAD+ <=> Acetyl-CoA + CO2 + NADH + H+ (R00209, EC 1.2.1.104). Catalysed by pyruvate dehydrogenase E1 component subunit alpha: pdhA; pyruvate dehydrogenase E1 component subunit beta: PO860_08390; dihydrolipoyl dehydrogenase: lpdA; pyruvate dehydrogenase E2 component (dihydrolipoyllysine-residue acetyltransferase): PO860_08395.
4) Enzyme N6-(dihydrolipoyl)lysine <=> Enzyme N6-(lipoyl)lysine. Reaction R07618 (lpdA), as in step 6 of reaction sequence 1.

## Further reactions
  Oxaloacetate => Phosphoenolpyruvate. ATP + Oxaloacetate <=> ADP + Phosphoenolpyruvate + CO2 (R00341, EC 4.1.1.49). Catalysed by phosphoenolpyruvate carboxykinase (ATP): PO860_20455.
  Pyruvate => Oxaloacetate. ATP + Pyruvate + HCO3- <=> ADP + Orthophosphate + Oxaloacetate (R00344, EC 6.4.1.1). Catalysed by pyruvate carboxylase: pyc (PO860_19810).

The pathway described above: Citrate cycle (TCA cycle) - Rhizobium binxianense
KEGG pathway rbin00020
Class: Metabolism > Carbohydrate metabolism

The citrate cycle (TCA cycle, Krebs cycle) is an important aerobic pathway for the final steps of the oxidation of carbohydrates and fatty acids. The cycle starts with acetyl-CoA, the activated form of acetate, derived from glycolysis and pyruvate oxidation for carbohydrates and from beta oxidation of fatty acids. The two-carbon acetyl group in acetyl-CoA is transferred to the four-carbon compound of oxaloacetate to form the six-carbon compound of citrate. In a series of reactions two carbons in citrate are oxidized to CO2 and the reaction pathway supplies NADH for use in the oxidative phosphorylation and other metabolic processes. The pathway also supplies important precursor metabolites including 2-oxoglutarate. At the end of the cycle the remaining four-carbon part is transformed back to oxaloacetate. According to the genome sequence data, many organisms seem to lack genes for the full cycle, but contain genes for specific segments.

## Modules complete in this genome
  Citrate cycle, first carbon oxidation, oxaloacetate => 2-oxoglutarate (M00010)
  Citrate cycle, second carbon oxidation, 2-oxoglutarate => oxaloacetate (M00011)
  Gluconeogenesis, oxaloacetate => fructose-6P (M00003)
  Citrate cycle (TCA cycle, Krebs cycle) (M00009)
  Pyruvate oxidation, pyruvate => acetyl-CoA (M00307)
